A KEGG organism pathway
Organism: Molothrus aeneus (bronzed cowbird) (Eukaryotes > Animals > Birds > Passeriformes)
Derived from the reference map by orthology, which does not show that the pathway is active here.
Only part of this genome's gene assignments is listed here.

Genes:
- CFTR (136556810): cystic fibrosis transmembrane conductance regulator [K05031; EC 5.6.1.6]
- ABCC8 (136557670): ATP-binding cassette subfamily C (CFTR/MRP) member 8 [K05032]
- ABCA1 (136568659): ATP-binding cassette, subfamily A (ABC1), member 1 [K05641]
- ABCA3 (136563273): ATP-binding cassette, subfamily A (ABC1), member 3 [K05643]
- ABCA4 (136559902): ATP-binding cassette, subfamily A (ABC1), member 4 [K05644]
- ABCB1 (136558457): ATP-binding cassette, subfamily B (MDR/TAP), member 1 [K05658; EC 7.6.2.2]
- ABCB6 (136558718): ATP-binding cassette, subfamily B (MDR/TAP), member 6 [K05661]
- ABCB7 (136562481): ATP-binding cassette, subfamily B (MDR/TAP), member 7 [K05662]
- ABCC1 (136563324): ATP-binding cassette, subfamily C (CFTR/MRP), member 1 [K05665; EC 7.6.2.3]
- ABCC3 (136566405): ATP-binding cassette, subfamily C (CFTR/MRP), member 3 [K05667]
- ABCC5 (136560906): ATP-binding cassette, subfamily C (CFTR/MRP), member 5 [K05668]
- ABCC4 (136571204): ATP-binding cassette, subfamily C (CFTR/MRP), member 4 [K05673]
- ABCC10 (136554592): ATP-binding cassette, subfamily C (CFTR/MRP), member 10 [K05674]
- ABCD2 (136557184): ATP-binding cassette, subfamily D (ALD), member 2 [K05676; EC 7.6.2.4]
- ABCD3 (136560107): ATP-binding cassette, subfamily D (ALD), member 3 [K05677; EC 7.6.2.4]
- ABCD4 (136557588): ATP-binding cassette, subfamily D (ALD), member 4 [K05678; EC 7.6.2.8]
- ABCG1 (136553769): ATP-binding cassette, subfamily G (WHITE), member 1 [K05679]
- ABCG4 (136565769): ATP-binding cassette, subfamily G (WHITE), member 4 [K05680]

The pathway described above: ABC transporters - Molothrus aeneus (bronzed cowbird)
KEGG pathway maen02010
Class: Environmental Information Processing > Membrane transport
